A KEGG organism pathway
Organism: Fictibacillus phosphorivorans (Prokaryotes > Bacteria > Bacilli > Fictibacillus)
The steps and any description are KEGG's general ones. This genome's genes are matched to them by orthology.

## Reactions
* L-Tyrosine => L-Tyrosyl-tRNA(Tyr). ATP + L-Tyrosine + tRNA(Tyr) <=> AMP + Diphosphate + L-Tyrosyl-tRNA(Tyr) (R02918, EC 6.1.1.1). Catalysed by tyrosyl-tRNA synthetase: ABE65_010760, ABE65_015715.
* L-Alanine => L-Alanyl-tRNA. ATP + L-Alanine + tRNA(Ala) <=> AMP + Diphosphate + L-Alanyl-tRNA (R03038, EC 6.1.1.7). Catalysed by alanyl-tRNA synthetase: ABE65_009875, alaS (ABE65_014745).
* L-Arginine => L-Arginyl-tRNA(Arg). ATP + L-Arginine + tRNA(Arg) <=> AMP + Diphosphate + L-Arginyl-tRNA(Arg) (R03646, EC 6.1.1.19). Catalysed by arginyl-tRNA synthetase: ABE65_009655, argS (ABE65_020330).
* L-Asparagine => L-Asparaginyl-tRNA(Asn). ATP + L-Asparagine + tRNA(Asn) <=> AMP + Diphosphate + L-Asparaginyl-tRNA(Asn) (R03648, EC 6.1.1.22). Catalysed by asparaginyl-tRNA synthetase: asnC (ABE65_012930).
* L-Asparaginyl-tRNA(Asn) => L-Aspartyl-tRNA(Asn). L-Asparaginyl-tRNA(Asn) + L-Glutamate + Orthophosphate + ADP <=> L-Aspartyl-tRNA(Asn) + L-Glutamine + ATP + H2O (R04212, EC 6.3.5.6). Catalysed by aspartyl-tRNA(Asn)/glutamyl-tRNA(Gln) amidotransferase subunit A: gatA (ABE65_001495); aspartyl-tRNA(Asn)/glutamyl-tRNA(Gln) amidotransferase subunit B: ABE65_001500; aspartyl-tRNA(Asn)/glutamyl-tRNA(Gln) amidotransferase subunit C: ABE65_001490.
* L-Cysteine => L-Cysteinyl-tRNA(Cys). ATP + L-Cysteine + tRNA(Cys) <=> AMP + Diphosphate + L-Cysteinyl-tRNA(Cys) (R03650, EC 6.1.1.16). Catalysed by cysteinyl-tRNA synthetase: ABE65_000500.
* L-Glutamate => L-Glutamyl-tRNA(Gln). ATP + L-Glutamate + tRNA(Gln) <=> AMP + Diphosphate + L-Glutamyl-tRNA(Gln) (R03651, EC 6.1.1.24). Catalysed by nondiscriminating glutamyl-tRNA synthetase: ABE65_000490.
* L-Glutamine => Glutaminyl-tRNA. ATP + L-Glutamine + tRNA(Gln) <=> AMP + Diphosphate + Glutaminyl-tRNA (R03652, EC 6.1.1.18). Catalysed by glutaminyl-tRNA synthetase: ABE65_001965.
* Glutaminyl-tRNA => L-Glutamyl-tRNA(Gln). Glutaminyl-tRNA + L-Glutamate + Orthophosphate + ADP <=> L-Glutamyl-tRNA(Gln) + L-Glutamine + ATP + H2O (R03905, EC 6.3.5.7). Catalysed by aspartyl-tRNA(Asn)/glutamyl-tRNA(Gln) amidotransferase subunit A: gatA; aspartyl-tRNA(Asn)/glutamyl-tRNA(Gln) amidotransferase subunit B: ABE65_001500; aspartyl-tRNA(Asn)/glutamyl-tRNA(Gln) amidotransferase subunit C: ABE65_001490.
* Glycine => Glycyl-tRNA(Gly). ATP + Glycine + tRNA(Gly) <=> AMP + Diphosphate + Glycyl-tRNA(Gly) (R03654, EC 6.1.1.14). Catalysed by glycyl-tRNA synthetase: ABE65_020700.
* L-Histidine => L-Histidyl-tRNA(His). ATP + L-Histidine + tRNA(His) <=> AMP + Diphosphate + L-Histidyl-tRNA(His) (R03655, EC 6.1.1.21). Catalysed by histidyl-tRNA synthetase: ABE65_014820.
* L-Isoleucine => L-Isoleucyl-tRNA(Ile). ATP + L-Isoleucine + tRNA(Ile) <=> AMP + Diphosphate + L-Isoleucyl-tRNA(Ile) (R03656, EC 6.1.1.5). Catalysed by isoleucyl-tRNA synthetase: ileS (ABE65_008260).
* L-Leucine => L-Leucyl-tRNA. ATP + L-Leucine + tRNA(Leu) <=> AMP + Diphosphate + L-Leucyl-tRNA (R03657, EC 6.1.1.4). Catalysed by leucyl-tRNA synthetase: ABE65_015980.
* L-Lysine => L-Lysyl-tRNA. ATP + L-Lysine + tRNA(Lys) <=> AMP + Diphosphate + L-Lysyl-tRNA (R03658, EC 6.1.1.6). Catalysed by lysyl-tRNA synthetase, class I: ABE65_005285; lysyl-tRNA synthetase, class II: ABE65_000425.
* L-Methionine => L-Methionyl-tRNA. ATP + L-Methionine + tRNA(Met) <=> AMP + Diphosphate + L-Methionyl-tRNA (R03659, EC 6.1.1.10). Catalysed by methionyl-tRNA synthetase: ABE65_000195, ABE65_012125.
* L-Methionyl-tRNA + 10-Formyltetrahydrofolate <=> Tetrahydrofolate + N-Formylmethionyl-tRNA (R03940, EC 2.1.2.9). Catalysed by methionyl-tRNA formyltransferase: ABE65_008370.
* L-Phenylalanine => L-Phenylalanyl-tRNA(Phe). ATP + L-Phenylalanine + tRNA(Phe) <=> AMP + Diphosphate + L-Phenylalanyl-tRNA(Phe) (R03660, EC 6.1.1.20). Catalysed by phenylalanyl-tRNA synthetase alpha chain: pheS (ABE65_015335); phenylalanyl-tRNA synthetase beta chain: ABE65_015330.
* L-Proline => L-Prolyl-tRNA(Pro). ATP + L-Proline + tRNA(Pro) <=> AMP + Diphosphate + L-Prolyl-tRNA(Pro) (R03661, EC 6.1.1.15). Catalysed by prolyl-tRNA synthetase: ABE65_006640, ABE65_008820.
* L-Serine => L-Seryl-tRNA(Ser). ATP + L-Serine + tRNA(Ser) <=> AMP + Diphosphate + L-Seryl-tRNA(Ser) (R03662, EC 6.1.1.11). Catalysed by seryl-tRNA synthetase: ABE65_000035.
* L-Threonine => L-Threonyl-tRNA(Thr). ATP + L-Threonine + tRNA(Thr) <=> AMP + Diphosphate + L-Threonyl-tRNA(Thr) (R03663, EC 6.1.1.3). Catalysed by threonyl-tRNA synthetase: ABE65_015390.
* L-Tryptophan => L-Tryptophanyl-tRNA(Trp). ATP + L-Tryptophan + tRNA(Trp) <=> AMP + Diphosphate + L-Tryptophanyl-tRNA(Trp) (R03664, EC 6.1.1.2). Catalysed by tryptophanyl-tRNA synthetase: ABE65_007450.
* L-Valine => L-Valyl-tRNA(Val). ATP + L-Valine + tRNA(Val) <=> AMP + Diphosphate + L-Valyl-tRNA(Val) (R03665, EC 6.1.1.9). Catalysed by valyl-tRNA synthetase: valS (ABE65_015035).
* L-Aspartate => L-Aspartyl-tRNA(Asp). tRNA(Asp) + L-Aspartate + ATP <=> L-Aspartyl-tRNA(Asp) + Diphosphate + AMP (R05577, EC 6.1.1.12). Catalysed by aspartyl-tRNA synthetase: aspS (ABE65_014815).
* L-Glutamate => L-Glutamyl-tRNA(Glu). tRNA(Glu) + L-Glutamate + ATP <=> L-Glutamyl-tRNA(Glu) + Diphosphate + AMP (R05578, EC 6.1.1.24). Catalysed by nondiscriminating glutamyl-tRNA synthetase: ABE65_000490.
* L-Serine => L-Seryl-tRNA(Sec). ATP + L-Serine + tRNA(Sec) <=> AMP + Diphosphate + L-Seryl-tRNA(Sec) (R08218, EC 6.1.1.11). Catalysed by seryl-tRNA synthetase: ABE65_000035.
* L-Seryl-tRNA(Sec) => L-Selenocysteinyl-tRNA(Sec). L-Seryl-tRNA(Sec) + Selenophosphoric acid <=> L-Selenocysteinyl-tRNA(Sec) + Orthophosphate (R08219, EC 2.9.1.1). Catalysed by L-seryl-tRNA(Ser) seleniumtransferase: ABE65_009235.

## Other genes on the map
* ABE65_000120: tRNA-Ala [K14218]
* ABE65_000865: tRNA-Ala [K14218]
* ABE65_001325: tRNA-Ala [K14218]
* ABE65_002950: tRNA-Ala [K14218]
* ABE65_016270: tRNA-Ala [K14218]
* ABE65_001295: tRNA-Arg [K14219]
* ABE65_009565: tRNA-Arg [K14219]
* ABE65_015175: tRNA-Arg [K14219]
* ABE65_000830: tRNA-Asn [K14220]
* ABE65_001255: tRNA-Asn [K14220]
* ABE65_002965: tRNA-Asn [K14220]
* ABE65_014185: tRNA-Asn [K14220]
* ABE65_001270: tRNA-Asp [K14221]
* ABE65_002745: tRNA-Asp [K14221]
* ABE65_002990: tRNA-Asp [K14221]
* ABE65_021180: tRNA-Asp [K14221]
* ABE65_003030: tRNA-Cys [K14222]
* ABE65_001275: tRNA-Gln [K14223]
* ABE65_003020: tRNA-Gln [K14223]
* ABE65_013990: tRNA-Gln [K14223]
* ABE65_000840: tRNA-Glu [K14224]
* ABE65_001265: tRNA-Glu [K14224]
* ABE65_002975: tRNA-Glu [K14224]
* ABE65_021185: tRNA-Glu [K14224]
* ABE65_000860: tRNA-Gly [K14225]
* ABE65_001305: tRNA-Gly [K14225]
* ABE65_003025: tRNA-Gly [K14225]
* ABE65_015180: tRNA-Gly [K14225]
* ABE65_003015: tRNA-His [K14226]
* ABE65_014175: tRNA-His [K14226]
* ABE65_000115: tRNA-Ile [K14227]
* ABE65_001310: tRNA-Ile [K14227]
* ABE65_001320: tRNA-Ile [K14227]
* ABE65_002945: tRNA-Ile [K14227]
* ABE65_001285: tRNA-Leu [K14228]
* ABE65_001290: tRNA-Leu [K14228]
* ABE65_003035: tRNA-Leu [K14228]
* ABE65_001280: tRNA-Lys [K14229]
* ABE65_021190: tRNA-Lys [K14229]
* ABE65_000330: tRNA-Met [K14230]
* ABE65_002740: tRNA-Met [K14230]
* ABE65_002985: tRNA-Met [K14230]
* ABE65_014170: tRNA-Met [K14230]
* ABE65_014180: tRNA-Met [K14230]
* ABE65_002995: tRNA-Phe [K14231]
* ABE65_014160: tRNA-Phe [K14231]
* ABE65_021175: tRNA-Phe [K14231]
* ABE65_001300: tRNA-Pro [K14232]
* ABE65_000040: tRNA-Ser [K14233]
* ABE65_001260: tRNA-Ser [K14233]
* ABE65_002970: tRNA-Ser [K14233]
* ABE65_014165: tRNA-Ser [K14233]
* ABE65_000835: tRNA-Thr [K14234]
* ABE65_000850: tRNA-Thr [K14234]
* ABE65_003000: tRNA-Thr [K14234]
* ABE65_003010: tRNA-Trp [K14235]
* ABE65_000855: tRNA-Tyr [K14236]
* ABE65_003005: tRNA-Tyr [K14236]
* ABE65_000845: tRNA-Val [K14237]
* ABE65_002980: tRNA-Val [K14237]
* ABE65_007735: tRNA-Val [K14237]

This pathway is Aminoacyl-tRNA biosynthesis - Fictibacillus phosphorivorans.
KEGG pathway fpn00970
Class: Genetic Information Processing > Translation
